Organism: Phyllostachys edulis
Source: MapMan bin assignment (PLAZA 5.0)

Genes assigned to this bin (2):
- PH02Gene38742
- PH02Gene47174

MapMan bin: RNA processing > pre-mRNA splicing > U2-type-intron-specific major spliceosome > U1 small nuclear ribonucleoprotein particle (snRNP) > protein factor (U1C)
Identifier: 16.2.1.1.3
Parent bin: RNA processing > pre-mRNA splicing > U2-type-intron-specific major spliceosome > U1 small nuclear ribonucleoprotein particle (snRNP)
